FAD biosynthesis in Legionella steelei

Class: Cofactor biosynthesis. Proteins placed by automatic annotation (unreviewed entries).

Sub-pathway: FAD from FMN
Step 1 of 1: FAD synthase (EC 2.7.7.2); riboflavin kinase (EC 2.7.1.26). Genes: ribF (Lste_1966, A0A0W0ZIH6)
  FMN + ATP + H(+) = FAD + diphosphate [RHEA:17237]
  riboflavin + ATP = FMN + ADP + H(+) [RHEA:14357]
